Organism: Roseivivax lentus. Proteins placed by automatic annotation (unreviewed entries).

Other members. Genes: lspA (SAMN05421759_101342, A0A1N7JZI3)

Pathway: lipoprotein biosynthesis (signal peptide cleavage) (protein modification) in Roseivivax lentus.
